Organism: Solanum lycopersicum
Source: MapMan bin assignment (MapMan store resource 539)

Choline monooxygenase (2):
LOC101249833 Solyc07g008300

Betaine-aldehyde dehydrogenase (2):
ADH10A9, amadh2

MapMan bin: Secondary metabolism > betaines > glycinebetaine biosynthesis
Identifier: 9.3.1
Parent bin: Secondary metabolism > betaines
Child terms with annotated genes: Secondary metabolism > betaines > glycinebetaine biosynthesis > choline monooxygenase (2); Secondary metabolism > betaines > glycinebetaine biosynthesis > betaine-aldehyde dehydrogenase (2)
